Organism: Erysiphe necator. Proteins placed by automatic annotation (unreviewed entries).

Other members. Genes: EV44_g1826 (A0A0B1P293)

Pathway: oxidative phosphorylation (energy metabolism) in Erysiphe necator.
